4-amino-2-methyl-5-diphosphomethylpyrimidine biosynthesis II in Fistulifera solaris
Subsystem of phaeogem Fistulifera solaris, a genome-scale metabolic model of Fistulifera solaris. It holds 5 reactions and 14 genes.

reaction | equation | compartment | EC | gene rule | PMID
PNKIN-RXN: pyridoxine kinase | ATP + pyridoxine → H+ + ADP + pyridoxine 5'-phosphate | cytosol | - | FisN_26Lh136 and FisN_26Hh136 | -
PNPOXI-RXN: Pyridoxine 5-phosphate:oxygen oxidoreductase (deaminating) | dioxygen + pyridoxine 5'-phosphate → hydrogen peroxide + pyridoxal 5'-phosphate | cytosol | - | (FisN_11Hu025 and FisN_11Hu027) or (FisN_12Hh237 and FisN_12Lh237) | -
PYRIDOXINE-4-DEHYDROGENASE-RXN: Pyridoxine:NADP+ 4-oxidoreductase | NADP+ + pyridoxine ⇌ H+ + NADPH + pyridoxal | cytosol | - | (FisN_16Hh088 and FisN_16Lh088) or (FisN_2Hh145 and FisN_2Lh145 and FisN_8Lh302 and FisN_8Hh302) or (FisN_2Hh145 and FisN_2Lh145) | -
PYRIDOXKIN-RXN: pyridoxine kinase | pyridoxal + ATP → H+ + ADP + pyridoxal 5'-phosphate | cytosol | - | FisN_26Lh136 and FisN_26Hh136 | -
PYRIMSYN3-RXN: ATP:4-amino-2-methyl-5-phosphomethylpyrimidine phosphotransferase | 4-amino-2-methyl-5-(phosphooxymethyl)pyrimidine + ATP → 4-amino-2-methyl-5-(diphosphooxymethyl)pyrimidine + ADP | cytosol | - | FisN_13Hh185 and FisN_13Lh185 | -